MapMan bin: Cell cycle organisation > cell cycle control > cyclin-dependent regulation
Species: Citrus clementina
Database: MapMan bin assignment (PLAZA 5.0)
Identifier: 13.1.1
Parent bin: Cell cycle organisation > cell cycle control
Child terms with annotated genes: Cell cycle organisation > cell cycle control > cyclin-dependent regulation > cyclin activities (43); Cell cycle organisation > cell cycle control > cyclin-dependent regulation > cyclin-dependent protein kinase complex (9); Cell cycle organisation > cell cycle control > cyclin-dependent regulation > cyclin-dependent protein kinase inhibitor activities (13)

Cell cycle organisation > cell cycle control > cyclin-dependent regulation > cyclin activities (43):
Ciclev10027195m.g, LOC18031463, LOC18031841, LOC18033104, LOC18033504, LOC18034456, LOC18034545, LOC18035128, LOC18035369, LOC18035576, LOC18035753, LOC18035841, LOC18036084, LOC18036274, LOC18036371, LOC18036926, LOC18037312, LOC18039537, LOC18039811, LOC18040694, LOC18040777, LOC18041013, LOC18041360, LOC18041778, LOC18042160,
LOC18042256, LOC18042344, LOC18042850, LOC18044624, LOC18045705, LOC18046114, LOC18047822, LOC18048353, LOC18049176, LOC18050849, LOC18051120, LOC18051898, LOC18052097, LOC18052420, LOC18052854, LOC18053165, LOC18053374, LOC18055300

Cell cycle organisation > cell cycle control > cyclin-dependent regulation > cyclin-dependent protein kinase complex (9):
- LOC18047474 (cyclin-dependent kinase E-1)
- LOC18046714 (cyclin-dependent kinase G-2)
- LOC18033935 (cyclin-dependent kinases regulatory subunit 1)
- LOC18038689 (cell division control protein 2 homolog)
- LOC18042468 (cyclin-dependent kinase B2-2)
- LOC18037002 (cyclin-dependent kinase C-1)
- LOC18055966 (cyclin-dependent kinase F-1)
- LOC18053680 (cyclin-dependent kinase D-3)
- LOC18043842 (cyclin-dependent kinase G-2)

Cell cycle organisation > cell cycle control > cyclin-dependent regulation > cyclin-dependent protein kinase inhibitor activities (13):
- Ciclev10006718m.g
- Ciclev10010702m.g
- Ciclev10029728m.g
- Ciclev10033091m.g
- LOC18033212 (cyclin-dependent kinase inhibitor 4)
- LOC18033657 (cyclin-dependent kinase inhibitor 7)
- LOC18034125 (cyclin-dependent protein kinase inhibitor SMR2)
- LOC18035513 (cyclin-dependent protein kinase inhibitor SMR3)
- LOC18036618 (cyclin-dependent kinase inhibitor 1)
- LOC18038287 (uncharacterized LOC18038287)
- LOC18043455 (uncharacterized LOC18043455)
- LOC18048178 (cyclin-dependent kinase inhibitor 3)
- LOC18051062 (cyclin-dependent protein kinase inhibitor SMR6)
